# LOC106325318 targets

Organism: Brassica oleracea
Source: PlantRegMap
Method: promoter motif matches that lie in conserved elements or pass the FunTFBS conservation filter

Targets with a functional binding site (FunTFBS) (6):
LOC106297432, LOC106301817, LOC106305942, LOC106312332, LOC106323707, LOC106340378

Targets with a motif in a conserved element (36):
LOC106294236 LOC106297536 LOC106299408 LOC106300628 LOC106300878 LOC106301979 LOC106303007 LOC106306191 LOC106307038 LOC106307267 LOC106309764 LOC106311664 LOC106312288 LOC106317111 LOC106321092 LOC106322755 LOC106324485 LOC106325834 LOC106326281 LOC106327093 LOC106331165 LOC106331334 LOC106331738 LOC106332352 LOC106333224
LOC106333398 LOC106334525 LOC106334963 LOC106335686 LOC106336744 LOC106336876 LOC106338100 LOC106339503 LOC106339728 LOC106339970 TRNAE-UUC

Product: myb-related protein Myb4-like
